Organism: Mucilaginibacter yixingensis. Proteins placed by automatic annotation (unreviewed entries).

Sub-pathway: heme O from protoheme
Step 1 of 1: heme o synthase (EC 2.5.1.141). Genes: ctaB (C8P68_106193, A0A2T5J792)
  heme b + (2E,6E)-farnesyl diphosphate + H2O = Fe(II)-heme o + diphosphate [RHEA:28070]

Pathway: heme O biosynthesis (porphyrin-containing compound metabolism) in Mucilaginibacter yixingensis.
